Organism: Paraburkholderia caballeronis. Proteins placed by automatic annotation (unreviewed entries).

Sub-pathway: xanthine from guanine
Step 1 of 1: guanine deaminase (EC 3.5.4.3). Genes: SAMN05192542_12080 (A0A1H7US09)
  guanine + H2O + H(+) = xanthine + NH4(+) [RHEA:14665]

Pathway: guanine degradation (purine metabolism) in Paraburkholderia caballeronis.
